UMP biosynthesis via de novo pathway in Flavobacterium aurantiibacter

Class: Pyrimidine metabolism. Proteins placed by automatic annotation (unreviewed entries).

Sub-pathway: (S)-dihydroorotate from bicarbonate
Step 1 of 3: carbamoyl-phosphate synthase (glutamine-hydrolyzing) (EC 6.3.5.5); glutaminase (EC 3.5.1.2). Genes: carA (CHX27_10875, A0A255ZP93)
  hydrogencarbonate + L-glutamine + 2 ATP + H2O = carbamoyl phosphate + L-glutamate + 2 ADP + phosphate + 2 H(+) [RHEA:18633]
  L-glutamine + H2O = L-glutamate + NH4(+) [RHEA:15889]
Step 2 of 3: aspartate carbamoyltransferase (EC 2.1.3.2). Genes: pyrB (CHX27_13955, A0A255ZDN2)
  carbamoyl phosphate + L-aspartate = N-carbamoyl-L-aspartate + phosphate + H(+) [RHEA:20013]

Sub-pathway: orotate from (S)-dihydroorotate (quinone route)
Step 1 of 1: dihydroorotate dehydrogenase (quinone) (EC 1.3.5.2). Genes: pyrD (CHX27_04500, A0A255ZZV2)
  (S)-dihydroorotate + a quinone = orotate + a quinol [RHEA:30187]

Sub-pathway: UMP from orotate
Step 1 of 2: orotate phosphoribosyltransferase (EC 2.4.2.10). Genes: pyrE (CHX27_11605, A0A255ZN04)
  orotidine 5'-phosphate + diphosphate = orotate + 5-phospho-alpha-D-ribose 1-diphosphate [RHEA:10380]
Step 2 of 2: orotidine-5'-phosphate decarboxylase (EC 4.1.1.23). Genes: pyrF (CHX27_05580, A0A255ZXM0)
  orotidine 5'-phosphate + H(+) = UMP + CO2 [RHEA:11596]
